PRSS33
Organism: Homo sapiens

Predicted complexes listed under this subunit:
- PRSS33 [hu.MAP2]
- F8WC89, PRSS33 [hu.MAP3]